Pentose and glucuronate interconversion in Virgisporangium ochraceum

Class: Carbohydrate metabolism. Proteins placed by automatic annotation (unreviewed entries).

Member: glucuronate isomerase (EC 5.3.1.12). Genes: uxaC (Voc01_023030, A0A8J3ZTU7)
  D-glucuronate = D-fructuronate [RHEA:13049]
